Pathway: Integrin signaling - Castanea sativa (European chestnut)
KEGG pathway csaa04518
Organism: Castanea sativa (European chestnut) (Eukaryotes > Plants > Eudicots > Beech family)
Genes are placed on KEGG's reference pathway by orthology. The organism may not use every step.
Only part of this genome's gene assignments is listed here.

Genes
* 142619396: glycogen synthase kinase 3 beta [K03083; EC 2.7.11.26]
* 142622233: rac-like GTP-binding protein 5 [K04392]
* 142643585: serine/threonine-protein kinase mTOR [K07203; EC 2.7.11.1]
